Organism: Dyella dinghuensis. Proteins placed by automatic annotation (unreviewed entries).

Other members. Genes: EKH79_18125 (A0A432LNY1)

Pathway: glycosylphosphatidylinositol-anchor biosynthesis (glycolipid biosynthesis) in Dyella dinghuensis.
